Transport in Lacinutrix sp. 5H-3-7-4
Subsystem of KBase model GCF_000211855.2, a genome-scale metabolic model of Lacinutrix sp. 5H-3-7-4. It holds 50 reactions and 25 genes.
The model file names no subsystems; reactions are grouped by the subsystem or pathway that their identifiers have in BiGG, VMH, KEGG or MetaCyc, so a group may be only a fragment of its pathway.

- H+ [extracellular space] + Adenosine [extracellular space] ⇌ H+ [cytosol] + Adenosine [cytosol]. ADNt2r, encoded by LACAL_RS07440.
- H2O [cytosol] + ATP [cytosol] + Pb [cytosol] → ADP [cytosol] + Phosphate [cytosol] + H+ [cytosol] + Pb [extracellular space]. Lead (Pb+2) ABC transporter, encoded by LACAL_RS01605 and LACAL_RS01560 and LACAL_RS13580.
- H2O [cytosol] + ATP [cytosol] + L-alanylglycine [extracellular space] → ADP [cytosol] + Phosphate [cytosol] + H+ [cytosol] + L-alanylglycine [cytosol]. oligopeptide-transporting ATPase (EC 3.6.3.23, 3.A.1.5.-), encoded by LACAL_RS10055.
- H+ [extracellular space] + Deoxyuridine [extracellular space] ⇌ H+ [cytosol] + Deoxyuridine [cytosol]. deoxyuridine transport in via proton symport, encoded by LACAL_RS07440.
- H2O [cytosol] + ATP [cytosol] + ala-L-Thr-L [extracellular space] → ADP [cytosol] + Phosphate [cytosol] + H+ [cytosol] + ala-L-Thr-L [cytosol]. Dipeptide transport via ABC system (ala-thr) (EC 3.A.1.5.-), encoded by LACAL_RS10055.
- PPi [cytosol] + H+ [cytosol] → PPi [extracellular space] + H+ [extracellular space]. phosphate ABC transporter permease protein, encoded by LACAL_RS03760.
- H2O [cytosol] + ATP [cytosol] + ala-L-glu-L [extracellular space] → ADP [cytosol] + Phosphate [cytosol] + H+ [cytosol] + ala-L-glu-L [cytosol]. Dipeptide transport via ABC system (ala-glu) (EC 3.A.1.5.-), encoded by LACAL_RS10055.
- H+ [extracellular space] + Inosine [extracellular space] ⇌ H+ [cytosol] + Inosine [cytosol]. INSt2r, encoded by LACAL_RS07440.
- H+ [extracellular space] + Cytidine [extracellular space] ⇌ H+ [cytosol] + Cytidine [cytosol]. Transport of cytidine, extracellular, encoded by LACAL_RS07440.
- H+ [extracellular space] + Thymidine [extracellular space] ⇌ H+ [cytosol] + Thymidine [cytosol]. Transport of thymidine, extracellular, encoded by LACAL_RS07440.
- H2O [cytosol] + ATP [cytosol] + Cys-Gly [extracellular space] → ADP [cytosol] + Phosphate [cytosol] + H+ [cytosol] + Cys-Gly [cytosol]. oligopeptide-transporting ATPase (EC 3.6.3.23, 3.A.1.5.-), encoded by LACAL_RS10055.
- H2O [cytosol] + ATP [cytosol] + Gly-Met [extracellular space] → ADP [cytosol] + Phosphate [cytosol] + H+ [cytosol] + Gly-Met [cytosol]. oligopeptide-transporting ATPase (EC 3.6.3.23, 3.A.1.5.-), encoded by LACAL_RS10055.
- 0.5 O2 [cytosol] + 2.5 H+ [cytosol] + Ubiquinol-8 [cytosol] → H2O [cytosol] + 2.5 H+ [extracellular space] + Ubiquinone-8 [cytosol]. cytochrome oxidase bo3 (ubiquinol-8: 2.5 protons), encoded by (LACAL_RS14035 and LACAL_RS14030) or LACAL_RS06035.
- H+ [extracellular space] + Deoxyadenosine [extracellular space] ⇌ H+ [cytosol] + Deoxyadenosine [cytosol]. Transport of deoxyadenosine, extracellular, encoded by LACAL_RS07440.
- H2O [cytosol] + ATP [cytosol] + ala-L-asp-L [extracellular space] → ADP [cytosol] + Phosphate [cytosol] + H+ [cytosol] + ala-L-asp-L [cytosol]. oligopeptide-transporting ATPase (EC 3.6.3.23, 3.A.1.5.-), encoded by LACAL_RS10055.
- H+ [extracellular space] + Deoxycytidine [extracellular space] ⇌ H+ [cytosol] + Deoxycytidine [cytosol]. Transport of deoxycytidine, extracellular, encoded by LACAL_RS07440.
- H2O [cytosol] + ATP [cytosol] + Gly-Phe [extracellular space] → ADP [cytosol] + Phosphate [cytosol] + H+ [cytosol] + Gly-Phe [cytosol]. Gly-Phe ABC transporters (EC 3.A.1.5.-), encoded by LACAL_RS10055.
- H2O [cytosol] + ATP [cytosol] + Gly-Cys [extracellular space] → ADP [cytosol] + Phosphate [cytosol] + H+ [cytosol] + Gly-Cys [cytosol]. Gly-Cys ABC transporters (EC 3.A.1.5.-), encoded by LACAL_RS10055.
- H+ [extracellular space] + Deoxyguanosine [extracellular space] ⇌ H+ [cytosol] + Deoxyguanosine [cytosol]. deoxyguanosine transport in via proton symport, encoded by LACAL_RS07440.
- H2O [cytosol] + ATP [cytosol] + Gly-Gln [extracellular space] → ADP [cytosol] + Phosphate [cytosol] + H+ [cytosol] + Gly-Gln [cytosol]. oligopeptide-transporting ATPase (EC 3.6.3.23, 3.A.1.5.-), encoded by LACAL_RS10055.
- H+ [extracellular space] + Deoxyinosine [extracellular space] ⇌ H+ [cytosol] + Deoxyinosine [cytosol]. deoxyinosine transport in via proton symport, encoded by LACAL_RS07440.
- H2O [cytosol] + ATP [cytosol] + Vitamin B12r [extracellular space] → ADP [cytosol] + Phosphate [cytosol] + H+ [cytosol] + Vitamin B12r [cytosol]. ATP phosphohydrolase (vitamin B12-importing) (EC 3.6.3.33), encoded by LACAL_RS10135 and LACAL_RS10130 and LACAL_RS10125.
- Phosphate [extracellular space] + H+ [extracellular space] ⇌ Phosphate [cytosol] + H+ [cytosol]. Inorganic phosphate transporter (EC 2.A.20.-.-), encoded by LACAL_RS03760.
- Zn2+ [cytosol] + H+ [extracellular space] + K+ [extracellular space] ⇌ Zn2+ [extracellular space] + H+ [cytosol] + K+ [cytosol]. ZN2t4, encoded by LACAL_RS05055 and LACAL_RS01555.
- H2O [cytosol] + ATP [cytosol] + Gly-Tyr [extracellular space] → ADP [cytosol] + Phosphate [cytosol] + H+ [cytosol] + Gly-Tyr [cytosol]. Gly-Try ABC transporters (EC 3.A.1.5.-), encoded by LACAL_RS10055.
- H+ [cytosol] + Na+ [extracellular space] ⇌ H+ [extracellular space] + Na+ [cytosol]. Proton sodium antiport, encoded by LACAL_RS04940 or LACAL_RS11185.
- Co2+ [cytosol] ⇌ Co2+ [extracellular space]. cobalt transport in/out via permease (no H+), encoded by LACAL_RS10920.
- H2O [cytosol] + ATP [cytosol] + Ala-Leu [extracellular space] → ADP [cytosol] + Phosphate [cytosol] + H+ [cytosol] + Ala-Leu [cytosol]. oligopeptide-transporting ATPase (EC 3.6.3.23, 3.A.1.5.-), encoded by LACAL_RS10055.
- H+ [extracellular space] + K+ [extracellular space] + Cd2+ [cytosol] ⇌ H+ [cytosol] + K+ [cytosol] + Cd2+ [extracellular space]. cadminum transport out via antiport, encoded by LACAL_RS05055 and LACAL_RS01555.
- H2O [cytosol] + ATP [cytosol] + gly-asp-L [extracellular space] → ADP [cytosol] + Phosphate [cytosol] + H+ [cytosol] + gly-asp-L [cytosol]. oligopeptide-transporting ATPase (EC 3.6.3.23), encoded by LACAL_RS10055.
- H2O [cytosol] + ATP [cytosol] + gly-pro-L [extracellular space] → ADP [cytosol] + Phosphate [cytosol] + H+ [cytosol] + gly-pro-L [cytosol]. Dipeptide transport via ABC system (gly-pro-L) (EC 3.A.1.5.-), encoded by LACAL_RS10055.
- Sulfate [extracellular space] + H+ [extracellular space] ⇌ Sulfate [cytosol] + H+ [cytosol]. sulfate transport in via proton symport (EC 2.A.53.-.-), encoded by LACAL_RS08625 and LACAL_RS04485.
- 0.5 O2 [cytosol] + 6 H+ [cytosol] + 2 Cytochrome c2+ [cytosol] ⇌ H2O [cytosol] + 4 H+ [extracellular space] + 2 Cytochrome c3+ [cytosol]. cytochrome-c oxidase (H+/e- = 2) (EC 1.9.3.1), encoded by LACAL_RS06880 and LACAL_RS06885.
- H2O [cytosol] + ATP [cytosol] + Gly-Leu [extracellular space] → ADP [cytosol] + Phosphate [cytosol] + H+ [cytosol] + Gly-Leu [cytosol]. Gly-Leu ABC transporters (EC 3.A.1.5.-), encoded by LACAL_RS10055.
- H2O [cytosol] + ATP [cytosol] + Mn2+ [extracellular space] → ADP [cytosol] + Phosphate [cytosol] + Mn2+ [cytosol] + H+ [cytosol]. ABC-type manganese permease complex (EC 3.6.3.35, 3.A.1.15.-, 7.2.2.c), encoded by LACAL_RS05760 and LACAL_RS05755 and LACAL_RS05750 and LACAL_RS05745.
- O2 [extracellular space] ⇌ O2 [cytosol]. O2 transport via diffusion, no gene assigned.
- H2O [cytosol] + ATP [cytosol] + Vitamin B12 [extracellular space] → ADP [cytosol] + Phosphate [cytosol] + H+ [cytosol] + Vitamin B12 [cytosol]. Vitamin ABC transport, encoded by LACAL_RS10135 and LACAL_RS10130 and LACAL_RS10125.
- H2O [cytosol] + ATP [cytosol] + gly-glu-L [extracellular space] → ADP [cytosol] + Phosphate [cytosol] + H+ [cytosol] + gly-glu-L [cytosol]. Dipeptide transport via ABC system (gly-glu), encoded by LACAL_RS10055.
- H2O [cytosol] + ATP [cytosol] + Ala-Gln [extracellular space] → ADP [cytosol] + Phosphate [cytosol] + H+ [cytosol] + Ala-Gln [cytosol]. oligopeptide-transporting ATPase (EC 3.6.3.23, 3.A.1.5.-), encoded by LACAL_RS10055.
- H2O [cytosol] + ATP [cytosol] + met-L-ala-L [extracellular space] → ADP [cytosol] + Phosphate [cytosol] + H+ [cytosol] + met-L-ala-L [cytosol]. Dipeptide transport via ABC system (met-ala) (EC 3.A.1.5.-), encoded by LACAL_RS10055.
- H2O [cytosol] + ATP [cytosol] + gly-asn-L [extracellular space] → ADP [cytosol] + Phosphate [cytosol] + H+ [cytosol] + gly-asn-L [cytosol]. Dipeptide transport via ABC system (gly-asn) (EC 3.A.1.5.-), encoded by LACAL_RS10055.
- H2O [cytosol] + ATP [cytosol] + Ala-His [extracellular space] → ADP [cytosol] + Phosphate [cytosol] + H+ [cytosol] + Ala-His [cytosol]. oligopeptide-transporting ATPase (EC 3.6.3.23, 3.A.1.5.-), encoded by LACAL_RS10055.
- CO2 [extracellular space] ⇌ CO2 [cytosol]. CO2 transporter via diffusion, no gene assigned.
- NH3 [extracellular space] → NH3 [cytosol]. Ammonia transport via diffusion, no gene assigned.
- Cl- [extracellular space] → Cl- [cytosol]. chlorideion transport out via diffusion, no gene assigned.
- Glycolaldehyde [cytosol] → Glycolaldehyde [extracellular space]. Glycoaldehydye reversible transport, no gene assigned.
- H2O [cytosol] + ATP [cytosol] + Cu2+ [extracellular space] → ADP [cytosol] + Phosphate [cytosol] + Cu2+ [cytosol] + H+ [cytosol]. Copper transport via ABC system, encoded by LACAL_RS01605 and LACAL_RS01560 and LACAL_RS13580.
- H2O [cytosol] + ATP [cytosol] + Cu2+ [cytosol] → ADP [cytosol] + Phosphate [cytosol] + Cu2+ [extracellular space] + H+ [cytosol]. Copper-transporting ATPase (EC 3.6.3.-, 3.6.3.4, 3.A.3.-.-), encoded by LACAL_RS01605 and LACAL_RS01560 and LACAL_RS13580.
- H2O [cytosol] + ATP [cytosol] + Mg [extracellular space] → ADP [cytosol] + Phosphate [cytosol] + H+ [cytosol] + Mg [cytosol]. Mg2+-importing ATPase (EC 3.6.3.2, 7.2.2.m), no gene assigned.
- Mg [cytosol] ⇌ Mg [extracellular space]. magnesium transport in/out via permease (no H+) (EC 1.A.35.-.-), encoded by LACAL_RS10920.

Genes: LACAL_RS07440, LACAL_RS01605, LACAL_RS01560, LACAL_RS13580, LACAL_RS10055, LACAL_RS03760, LACAL_RS14035, LACAL_RS14030, LACAL_RS06035, LACAL_RS10135, LACAL_RS10130, LACAL_RS10125, LACAL_RS05055, LACAL_RS01555, LACAL_RS04940, LACAL_RS11185, LACAL_RS10920, LACAL_RS08625, LACAL_RS04485, LACAL_RS06880, LACAL_RS06885, LACAL_RS05760, LACAL_RS05755, LACAL_RS05750, LACAL_RS05745